MapMan bin: Cytoskeleton organisation > microfilament network > actin-membrane compartment interaction > NET-type actin-membrane nexus protein families
Species: Salvia bowleyana
Database: MapMan bin assignment (PLAZA 5.0)
Identifier: 20.2.5.1
Parent bin: Cytoskeleton organisation > microfilament network > actin-membrane compartment interaction
Child terms with annotated genes: Cytoskeleton organisation > microfilament network > actin-membrane compartment interaction > NET-type actin-membrane nexus protein families > actin-binding protein (NET1) (2); Cytoskeleton organisation > microfilament network > actin-membrane compartment interaction > NET-type actin-membrane nexus protein families > actin-binding protein (NET2) (4); Cytoskeleton organisation > microfilament network > actin-membrane compartment interaction > NET-type actin-membrane nexus protein families > actin-binding protein (NET3) (1); Cytoskeleton organisation > microfilament network > actin-membrane compartment interaction > NET-type actin-membrane nexus protein families > actin-binding protein (NET4) (1)

Cytoskeleton organisation > microfilament network > actin-membrane compartment interaction > NET-type actin-membrane nexus protein families > actin-binding protein (NET1) (2):
- SalBow2G1384
- SalBow3G1720

Cytoskeleton organisation > microfilament network > actin-membrane compartment interaction > NET-type actin-membrane nexus protein families > actin-binding protein (NET2) (4):
SalBow3G0633, SalBow3G1258, SalBow5G0655, SalBow5G1773

Cytoskeleton organisation > microfilament network > actin-membrane compartment interaction > NET-type actin-membrane nexus protein families > actin-binding protein (NET3) (1):
SalBow3G0718

Cytoskeleton organisation > microfilament network > actin-membrane compartment interaction > NET-type actin-membrane nexus protein families > actin-binding protein (NET4) (1):
SalBow2G3219
